L-arabinan degradation in Claviceps purpurea 20.1

Class: Glycan metabolism. Proteins placed by automatic annotation (unreviewed entries).

Other members. Genes: CPUR_04938 (M1VWD6), CPUR_08141 (M1WIB9)
